RNA processing > organelle machinery > RNA modification > C-to-U RNA editing > PPR-type RNA editing factor activities > RNA editing factor (OTP90)
Digitaria exilis, MapMan bin assignment (PLAZA 5.0)

Identifier: 16.11.3.3.4.57
Parent bin: RNA processing > organelle machinery > RNA modification > C-to-U RNA editing > PPR-type RNA editing factor activities

Genes assigned to this bin (1):
- Dexi2A01G0031760
